Organism: Zea mays
Source: MapMan bin assignment (MapMan store resource 537)

Genes assigned to this bin (1):
- LOC100284881 (myosin-like protein)

MapMan bin: Plant reproduction > flowering > flowering modulation > FRI-C transcription effector complex > component FLX
Identifier: 28.1.3.4.5
Parent bin: Plant reproduction > flowering > flowering modulation > FRI-C transcription effector complex
